Metabolic network rhea_MYCMM of Mycobacterium marinum (strain ATCC BAA-535 / M): one group of reactions.

- haloalkane dehalogenase: a halide anion + a primary alcohol <=> 1-haloalkane + H2O [generic compartment 1]. Genes: MMAR_3472

Group: Hydrolases: acting on halide bonds (EC 3.8)
